Organism: Rattus norvegicus

Receptors in cell-cell communication lists:
- Robo1 (Roundabout homolog 1): listed by ConnectomeDB2025; inferred from the human pair; PMID 12504588
- [this ligand]: listed by ConnectomeDB2025; inferred from the human pair; PMID 12504588

Ligand: Robo2